Organism: Stenotrophomonas humi. Proteins placed by automatic annotation (unreviewed entries).

Member: molybdopterin synthase (EC 2.8.1.12). Genes: ABB26_02495 (A0A0R0CJM7)
  2 [molybdopterin-synthase sulfur-carrier protein]-C-terminal-Gly-aminoethanethioate + cyclic pyranopterin phosphate + H2O = molybdopterin + 2 [molybdopterin-synthase sulfur-carrier protein]-C-terminal Gly-Gly + 2 H(+) [RHEA:26333]
Member: molybdopterin molybdotransferase (EC 2.10.1.1). Genes: ABB26_02485 (A0A0R0C907)
  adenylyl-molybdopterin + molybdate = Mo-molybdopterin + AMP + H(+) [RHEA:35047]
Member: GTP 3',8-cyclase (EC 4.1.99.22). Genes: moaA (ABB26_02475, A0A0R0CIZ2)
  GTP + AH2 + S-adenosyl-L-methionine = (8S)-3',8-cyclo-7,8-dihydroguanosine 5'-triphosphate + 5'-deoxyadenosine + L-methionine + A + H(+) [RHEA:49576]
Other members. Genes: ABB26_02480 (A0A0R0CAA1)

Pathway: molybdopterin biosynthesis (cofactor biosynthesis) in Stenotrophomonas humi.
